# Protein homeostasis > ubiquitin-proteasome system > ubiquitin-fold protein conjugation > Cullin-based ubiquitylation complexes > CUL3-BTB E3 ubiquitin ligase complexes

Organism: Trifolium pratense
Source: MapMan bin assignment (PLAZA 5.0)

Protein homeostasis > ubiquitin-proteasome system > ubiquitin-fold protein conjugation > Cullin-based ubiquitylation complexes > CUL3-BTB E3 ubiquitin ligase complexes > scaffold component CUL3 (5):
TPR.G37000, TPR.G31815, TPR.G37041, TPR.G37090, TPR.G10368

Protein homeostasis > ubiquitin-proteasome system > ubiquitin-fold protein conjugation > Cullin-based ubiquitylation complexes > CUL3-BTB E3 ubiquitin ligase complexes > BTB/POZ substrate adaptor activities (27):
TPR.G37518 TPR.G9280 TPR.G20966 TPR.G13477 TPR.G1305 TPR.G17877 TPR.G38924 TPR.G14830 TPR.G1544 TPR.G9484 TPR.G4735 TPR.G17931 TPR.G21552 TPR.G7298 TPR.G27087 TPR.G6334 TPR.G2840 TPR.G10323 TPR.G21286 TPR.G33963 TPR.G20951 TPR.G19544 TPR.G31619 TPR.G5563 TPR.G32825
TPR.G34861 TPR.G11682

Identifier: 19.2.2.8.2
Parent bin: Protein homeostasis > ubiquitin-proteasome system > ubiquitin-fold protein conjugation > Cullin-based ubiquitylation complexes
Child terms with annotated genes: Protein homeostasis > ubiquitin-proteasome system > ubiquitin-fold protein conjugation > Cullin-based ubiquitylation complexes > CUL3-BTB E3 ubiquitin ligase complexes > scaffold component CUL3 (5); Protein homeostasis > ubiquitin-proteasome system > ubiquitin-fold protein conjugation > Cullin-based ubiquitylation complexes > CUL3-BTB E3 ubiquitin ligase complexes > BTB/POZ substrate adaptor activities (27)
